Regulon: ORUFI05G18270 targets (part 3 of 3)
Species: Oryza rufipogon
Database: PlantRegMap
Method: promoter scan with the factor's binding motif, no further support

Genes with the motif in their promoter, continued:
ORUFI12G02810, ORUFI01G45100, ORUFI09G21630, ORUFI05G15150, ORUFI09G08450, ORUFI05G10400, ORUFI11G04360, ORUFI10G07000, ORUFI08G05350, ORUFI02G30030, EPlORUG00000001740, ORUFI03G37790, ORUFI01G05290, ORUFI09G19770, ORUFI10G10860, ORUFI01G19350, ORUFI03G21390, ORUFI10G02240, ORUFI01G32150, ORUFI01G13610, ORUFI09G09150, ORUFI07G17180, ORUFI12G20850, ORUFI05G06080, ORUFI10G14140,
ORUFI06G13280, ORUFI03G24890, ORUFI06G21060, ORUFI01G17820, ORUFI06G24240, ORUFI02G05340, ORUFI11G14360, ORUFI01G47310, EPlORUG00000003170, ORUFI08G06370, ORUFI02G10460, ORUFI05G07150, ORUFI01G43460, ORUFI10G14180, ORUFI05G24350, ORUFI03G23910, ORUFI12G09470, ORUFI01G15450, ORUFI03G38870, ORUFI07G17000, ORUFI01G21660, ORUFI01G00720, ORUFI03G18250, ORUFI02G25330, ORUFI12G08720,
ORUFI08G02290, ORUFI07G12290, ORUFI03G11090, ORUFI06G06010, ORUFI05G07670, ORUFI04G16100, ORUFI07G05740, ORUFI08G00570, ORUFI02G21920, ORUFI11G23910, ORUFI07G24950, ORUFI06G03220, ORUFI04G24380, ORUFI02G04320, ORUFI03G31220, ORUFI11G00070, ORUFI07G08590, ORUFI01G25430, EPlORUG00000003107, ORUFI01G12250, ORUFI11G11320, ORUFI02G07660, ORUFI12G05420, EPlORUG00000002440, ORUFI03G41640,
ORUFI03G29410, ORUFI07G06030, ORUFI06G05970, ORUFI04G22790, ORUFI11G06020, ORUFI08G04010, ORUFI03G13630, ORUFI12G20040, ORUFI11G10410, ORUFI12G20530, EPlORUG00000000708, ORUFI01G17250, ORUFI10G10950, ORUFI08G04600, ORUFI01G36030, ORUFI03G34710, ORUFI12G05650, ORUFI02G22800, ORUFI01G09220, ORUFI06G22480, ORUFI05G15730, ORUFI04G20200, ORUFI04G28250, ORUFI01G05750, ORUFI03G14260,
ORUFI01G07440, ORUFI02G01520, ORUFI06G01630, ORUFI11G03540, ORUFI11G17200, ORUFI12G00610, ORUFI09G00130, EPlORUG00000000943, ORUFI01G08190, ORUFI01G46550, ORUFI06G28910, EPlORUG00000003001, ORUFI02G09930, ORUFI10G18380, ORUFI01G49070, ORUFI07G08540, ORUFI09G02310, ORUFI06G03010, ORUFI09G07550, ORUFI04G11970, EPlORUG00000002955, ORUFI10G10350, ORUFI11G25400, ORUFI10G14430, ORUFI10G13650,
ORUFI03G43410, ORUFI05G28560, ORUFI02G39540, ORUFI08G02360, ORUFI06G25700, EPlORUG00000001906, ORUFI04G20920, ORUFI04G21800, ORUFI03G11140, ORUFI03G26630, EPlORUG00000000934, ORUFI11G16840, ORUFI02G12400, ORUFI08G04320, ORUFI03G25910, ORUFI03G09670, ORUFI01G32130, ORUFI07G05040, EPlORUG00000001120, ORUFI03G19100, ORUFI05G09470, ORUFI09G04140, ORUFI07G07870, ORUFI01G13250, ORUFI05G05530,
ORUFI09G13700, ORUFI04G04230, ORUFI04G08120, ORUFI05G02360, ORUFI08G15700, ORUFI04G30290, ORUFI11G01400, ORUFI06G08190, ORUFI01G33030, ORUFI02G05560, ORUFI10G17140, ORUFI04G14730, ORUFI02G20260, ORUFI04G31720, ORUFI02G29710, ORUFI02G04750, EPlORUG00000003082, ORUFI02G00140, ORUFI03G02180, ORUFI11G22240, ORUFI10G09800, ORUFI09G05950, ORUFI05G24800, ORUFI12G06380, ORUFI08G07210,
ORUFI03G06000, ORUFI02G07820, ORUFI02G34410, ORUFI03G07450, ORUFI10G06130, ORUFI01G37820, ORUFI01G24040, ORUFI01G11440, EPlORUG00000002804, ORUFI10G10810, ORUFI04G11840, ORUFI12G05080, ORUFI11G15040, ORUFI09G14810, ORUFI06G08940, ORUFI01G35130, ORUFI03G10870, ORUFI10G01750, ORUFI06G29540, ORUFI11G12080, ORUFI04G15310, ORUFI09G10820, ORUFI07G03470, ORUFI04G05830, ORUFI09G19400,
ORUFI12G13170, ORUFI08G02260, ORUFI02G28310, ORUFI03G30600, ORUFI12G12030, ORUFI08G03840, ORUFI03G40520, EPlORUG00000002451, ORUFI01G07350, ORUFI04G05340, ORUFI02G14200, EPlORUG00000002340, ORUFI05G24200, ORUFI04G05770, ORUFI04G06940, ORUFI08G01680, ORUFI04G13720, ORUFI04G03050, ORUFI04G07770, ORUFI08G05960, ORUFI03G12600, ORUFI11G08360, ORUFI12G21560, EPlORUG00000000197, ORUFI03G27820,
ORUFI05G10810, ORUFI05G13650, ORUFI01G01650, ORUFI06G09070, ORUFI03G06490, ORUFI12G07410, ORUFI07G20370, ORUFI06G15340, ORUFI05G00620, ORUFI02G11560, ORUFI04G03330, ORUFI12G13270, ORUFI04G12430, ORUFI01G36040, ORUFI01G05400, ORUFI02G07160, ORUFI01G18530, ORUFI03G33280, EPlORUG00000000302, ORUFI02G14910, ORUFI10G13830, ORUFI09G06800, ORUFI04G03610, EPlORUG00000002731, ORUFI09G10520,
ORUFI01G45270, ORUFI02G09200, ORUFI08G25020, ORUFI04G16670, EPlORUG00000003212, ORUFI02G37040, ORUFI01G17210, ORUFI09G04120, ORUFI04G26410, EPlORUG00000003116, ORUFI08G06660, ORUFI03G29660, EPlORUG00000000727, ORUFI10G20790, ORUFI02G20960, ORUFI07G14330, ORUFI07G19180, ORUFI01G04020, ORUFI03G33430, ORUFI10G00400, ORUFI05G00160, ORUFI12G14610, EPlORUG00000003194, ORUFI01G13520, ORUFI02G02410,
ORUFI09G20090, ORUFI11G21860, ORUFI03G39180, ORUFI04G14750, ORUFI02G21930, ORUFI01G05300, ORUFI03G17040, ORUFI01G23080, ORUFI10G18640, ORUFI07G14510, ORUFI04G18590, ORUFI03G03820, ORUFI02G22360, ORUFI01G43800, ORUFI12G14590, ORUFI05G25380, ORUFI11G09930, ORUFI02G20760, ORUFI11G00850, ORUFI06G23420, ORUFI02G21530, ORUFI11G22590, ORUFI11G10500, ORUFI08G21630, ORUFI05G26720,
ORUFI01G42560, ORUFI04G13260, ORUFI04G22280, ORUFI04G02480, ORUFI11G01560, ORUFI07G11940, ORUFI01G47950, ORUFI02G19450, ORUFI03G02700, ORUFI05G16920, ORUFI01G35970, ORUFI07G24210, ORUFI05G03530, ORUFI01G18360, ORUFI05G12760, ORUFI07G22290, ORUFI03G00990, ORUFI10G00750, ORUFI01G05740, ORUFI07G04240, ORUFI04G25750, ORUFI01G35880, ORUFI03G32820, ORUFI02G22170, ORUFI07G05150,
ORUFI03G39610, ORUFI05G05480, ORUFI06G09830, ORUFI03G09500, ORUFI07G03660, ORUFI02G21380, ORUFI06G13290, ORUFI10G16910, ORUFI05G14500, ORUFI01G46640, EPlORUG00000002823, ORUFI02G06850, ORUFI06G26320, ORUFI11G19880, ORUFI05G14360, ORUFI09G06570, ORUFI05G06650, ORUFI10G04440, ORUFI12G18460, ORUFI03G40930, ORUFI05G00250, EPlORUG00000003000, ORUFI01G23490, ORUFI01G22330, ORUFI02G23190,
ORUFI06G04820, ORUFI01G38520, ORUFI10G12220, ORUFI03G24970, ORUFI10G05760, ORUFI07G23220, ORUFI04G14660, ORUFI01G24770, ORUFI09G16640, ORUFI03G04740, ORUFI08G21310, ORUFI04G08160, ORUFI10G12240, ORUFI04G30300, ORUFI04G13450, EPlORUG00000000333, ORUFI04G16940, ORUFI09G18630, ORUFI03G39440, ORUFI01G11560, ORUFI11G16060, ORUFI09G17970, ORUFI10G20580, ORUFI02G32330, EPlORUG00000000207,
ORUFI01G06540, ORUFI05G27950, ORUFI05G27720, ORUFI12G19560, ORUFI08G26240, ORUFI09G04820, ORUFI08G25970, ORUFI09G20150, ORUFI02G04140, ORUFI03G16980, ORUFI07G21020, ORUFI06G07680, EPlORUG00000000990, ORUFI02G32130, ORUFI11G15820, ORUFI08G10420, EPlORUG00000002889, ORUFI12G16000, ORUFI02G12420, EPlORUG00000000168, ORUFI06G15860, ORUFI09G03870, ORUFI11G16010, ORUFI03G14640, ORUFI01G12760,
ORUFI11G24170, ORUFI04G10100, ORUFI05G05380, ORUFI07G23400, ORUFI02G06930, ORUFI09G17180, ORUFI12G18410, EPlORUG00000000467, ORUFI07G10540, ORUFI10G19310, ORUFI01G24930, ORUFI11G23500, ORUFI03G17080, EPlORUG00000000545, ORUFI09G02990, EPlORUG00000002982, ORUFI08G08420, ORUFI08G00310, ORUFI05G12550, ORUFI12G06950, ORUFI04G21460, ORUFI12G07160, ORUFI02G31610, ORUFI04G28740, ORUFI03G37550,
ORUFI08G05670, ORUFI06G08900, ORUFI04G04240, ORUFI02G27760, ORUFI02G33960, ORUFI01G15560, ORUFI06G10710, ORUFI08G22150, ORUFI09G12070, ORUFI09G03710, ORUFI02G16590, ORUFI11G16900, ORUFI08G00200, ORUFI08G24070, ORUFI04G07710, ORUFI03G19310, ORUFI10G09300, ORUFI02G01320, ORUFI05G10030, ORUFI04G06080, ORUFI01G18060, ORUFI04G28100, ORUFI11G21440, ORUFI07G19400, ORUFI07G26030,
ORUFI12G15200, ORUFI06G19580, ORUFI12G10990, ORUFI08G06580, ORUFI09G13230, ORUFI07G26200, ORUFI07G26810, ORUFI12G10170, ORUFI03G39620, ORUFI11G16670, ORUFI08G19240, ORUFI09G18710, EPlORUG00000002396, ORUFI02G29670, ORUFI10G12760, ORUFI07G23910, ORUFI04G32080, ORUFI05G27760, ORUFI01G20860, ORUFI03G38120, ORUFI01G18900, ORUFI03G06260, ORUFI05G00480, ORUFI05G10980, ORUFI10G01590,
ORUFI02G11110, ORUFI08G23330, ORUFI02G28380, ORUFI04G15690, ORUFI07G26230, ORUFI09G01940, ORUFI04G11100, ORUFI04G31960, ORUFI02G36180, ORUFI02G26240, ORUFI02G21280, ORUFI03G22980, ORUFI10G09000, ORUFI12G20260, ORUFI10G10220, ORUFI06G19640, ORUFI09G10440, EPlORUG00000002863, ORUFI02G40170, ORUFI06G05580, ORUFI03G07930, ORUFI01G19440, ORUFI04G26470, ORUFI12G08620, EPlORUG00000001340,
ORUFI04G18250, ORUFI02G09940, ORUFI11G13050, ORUFI01G13590, ORUFI06G20410, ORUFI05G20010, ORUFI07G00080, ORUFI11G01310, ORUFI09G05340, ORUFI07G00930, ORUFI04G14210, ORUFI05G17380, ORUFI11G24800, ORUFI02G25130, ORUFI08G07350, ORUFI01G49260, ORUFI01G35820, ORUFI03G07110, ORUFI12G13900, ORUFI11G11840, EPlORUG00000002374, ORUFI01G44370, EPlORUG00000003114, EPlORUG00000001787, ORUFI08G26090,
ORUFI02G03830, ORUFI06G24100, ORUFI08G19390, ORUFI07G03960, ORUFI08G00960, ORUFI01G43890, ORUFI03G05710, EPlORUG00000002312, ORUFI02G00940, ORUFI03G34970, ORUFI09G01730, EPlORUG00000003153, ORUFI02G34500, ORUFI08G24940, ORUFI04G16950, ORUFI01G45280, ORUFI02G06390, ORUFI09G17100, ORUFI03G10490, ORUFI03G00470, ORUFI03G06550, ORUFI04G27910, ORUFI03G07720, ORUFI12G20740, ORUFI03G19060,
ORUFI08G08140, ORUFI06G30190, ORUFI07G04640, ORUFI03G12810, ORUFI08G05680, EPlORUG00000000707, ORUFI01G03280, ORUFI05G10650, ORUFI03G23690, ORUFI06G02710, ORUFI01G22350, ORUFI10G04790, ORUFI12G22330, ORUFI03G18290, EPlORUG00000000950, ORUFI08G24500, ORUFI03G03000, ORUFI12G20540, ORUFI03G14020, ORUFI09G08430, ORUFI02G16760, ORUFI01G09950, ORUFI08G08460, ORUFI07G02160, ORUFI03G13750,
ORUFI01G48470, ORUFI09G20160, ORUFI01G41020, ORUFI06G27450, ORUFI03G15060, EPlORUG00000003137, ORUFI01G01920, ORUFI10G07140, ORUFI03G04220, ORUFI03G01790, ORUFI01G45980, ORUFI11G20910, ORUFI04G08110, ORUFI08G22600, ORUFI03G21610, ORUFI09G09530, ORUFI11G24360, ORUFI08G18030, ORUFI03G34210, ORUFI08G11190, ORUFI10G16390, ORUFI01G05210, ORUFI11G12390, ORUFI10G02920, ORUFI11G07450,
ORUFI07G02260, ORUFI01G01300, ORUFI07G00250, ORUFI01G46520, ORUFI07G06180, ORUFI06G23380, ORUFI05G20440, ORUFI07G02910, ORUFI07G09790, ORUFI01G08860, ORUFI01G09570, ORUFI04G25640, ORUFI02G03380, ORUFI11G08870, ORUFI09G01350, ORUFI05G17710, ORUFI11G04000, ORUFI02G36530, ORUFI09G02090, ORUFI12G20930, ORUFI01G19530, ORUFI02G23950, ORUFI06G08830, ORUFI12G05880, ORUFI02G21590,
ORUFI08G23670, ORUFI10G16480, ORUFI08G20080, ORUFI07G05630, EPlORUG00000001599, EPlORUG00000001387, ORUFI12G00930, ORUFI06G23710, ORUFI05G22010, ORUFI04G24650, ORUFI04G00380, ORUFI05G12510, ORUFI04G19050, ORUFI09G07710, ORUFI12G14040, ORUFI03G07660, ORUFI11G19830, ORUFI01G12190, ORUFI02G28710, EPlORUG00000000983, ORUFI12G13960, ORUFI04G22380, ORUFI03G22440, ORUFI06G08490, EPlORUG00000001637,
ORUFI12G17300, ORUFI05G23040, ORUFI01G48240, ORUFI10G18310, EPlORUG00000000011, ORUFI07G01460, ORUFI01G35150, ORUFI04G03810, ORUFI06G01470, ORUFI01G25770, ORUFI03G37320, ORUFI05G09500, ORUFI03G15310, ORUFI02G11190, ORUFI06G18090, EPlORUG00000000149, EPlORUG00000003103, ORUFI03G03980, ORUFI01G18260, ORUFI01G05350, ORUFI11G03410, ORUFI01G27140, ORUFI07G03700, ORUFI02G27840, ORUFI06G23570,
ORUFI05G16210, ORUFI03G22530, ORUFI01G00960, ORUFI11G23550, ORUFI11G01700, ORUFI12G02200, ORUFI02G23120, ORUFI01G16390, ORUFI04G22200, EPlORUG00000001855, ORUFI08G20170, ORUFI07G05160, ORUFI10G19020, ORUFI02G22900, ORUFI09G10150, ORUFI04G03740, ORUFI07G06120, ORUFI02G33050, ORUFI01G48500, ORUFI04G10690, ORUFI08G22980, ORUFI06G06620, ORUFI08G16400, ORUFI10G18990, ORUFI03G20610,
ORUFI06G10600, ORUFI03G31190, ORUFI01G01710, ORUFI02G24980, ORUFI06G22440, ORUFI10G11950, ORUFI01G14230, ORUFI08G04780, ORUFI11G08100, ORUFI03G27850, ORUFI06G06340, ORUFI04G24120, ORUFI06G00030, EPlORUG00000002468, ORUFI02G24540, ORUFI12G08100, ORUFI03G27700, ORUFI12G01670, ORUFI02G17120, ORUFI11G13390, ORUFI07G03620, ORUFI02G35550, ORUFI02G07220, EPlORUG00000000441, ORUFI12G16710,
ORUFI07G14660, ORUFI01G47810, ORUFI02G33390, ORUFI04G18960, ORUFI02G27650, ORUFI08G12950, ORUFI03G41980, ORUFI04G03130, ORUFI10G06440, ORUFI11G00360, ORUFI01G00260, ORUFI09G12860, ORUFI10G03750, ORUFI08G25110, ORUFI07G01820, ORUFI12G02740, ORUFI03G09430, ORUFI02G30710, ORUFI04G29400, ORUFI05G22000, ORUFI02G26340, ORUFI01G01270, ORUFI09G17390, ORUFI03G36210, ORUFI02G13940,
ORUFI11G00440, EPlORUG00000001878, ORUFI04G26220, ORUFI02G07630, ORUFI01G17290, ORUFI02G00860, ORUFI02G22950, ORUFI10G07150, ORUFI03G35090, ORUFI07G25390, ORUFI05G05390, ORUFI09G06520, ORUFI05G16380, ORUFI05G27120, ORUFI04G22090, ORUFI11G22510, ORUFI06G28590, ORUFI03G26660, ORUFI09G22050, ORUFI02G01040, ORUFI02G33230, ORUFI06G28780, ORUFI01G37340, ORUFI08G23220, ORUFI06G24850,
ORUFI07G18890, ORUFI01G17470, ORUFI01G05920, ORUFI03G14420, EPlORUG00000003095, EPlORUG00000002926, ORUFI04G29360, ORUFI07G28330, ORUFI07G25160, ORUFI10G12930, ORUFI06G08650, EPlORUG00000001126, ORUFI02G16820, ORUFI11G18750, ORUFI03G21670, ORUFI08G07650, ORUFI08G00700, ORUFI01G10240, ORUFI05G20510, ORUFI03G40870, ORUFI09G20360, ORUFI11G23280, ORUFI05G03560, ORUFI03G41260, ORUFI02G03710,
ORUFI05G13370, ORUFI06G23210, ORUFI04G03680, ORUFI04G18740, ORUFI04G17550, ORUFI02G33280, ORUFI06G01800, ORUFI01G44360, ORUFI06G10720, ORUFI02G32680, ORUFI06G05720, ORUFI02G07470, ORUFI08G08160, EPlORUG00000002681, ORUFI05G09520, ORUFI09G01990, ORUFI03G28700, ORUFI02G04050, ORUFI04G01630, ORUFI10G15180, ORUFI06G03200, ORUFI02G32260, ORUFI02G07810, ORUFI11G24420, EPlORUG00000003076,
ORUFI10G19330, ORUFI01G31850, ORUFI11G03200, EPlORUG00000000209, ORUFI10G02260, ORUFI08G21750, ORUFI02G15680, ORUFI10G03850, ORUFI08G00930, ORUFI06G14250, ORUFI11G00780, ORUFI01G40420, ORUFI03G35160, ORUFI10G02980, ORUFI01G29060, ORUFI03G01070, ORUFI03G26570, ORUFI02G07790, ORUFI02G17250, ORUFI08G17630, ORUFI08G21970, ORUFI02G37200, ORUFI02G06510, ORUFI05G01530, ORUFI03G24380,
ORUFI01G40760, ORUFI12G08120, ORUFI06G18920, ORUFI02G02220, ORUFI09G21650, ORUFI03G33180, ORUFI09G06580, ORUFI11G15940, ORUFI09G00720, ORUFI07G14850, ORUFI02G00830, ORUFI02G00310, ORUFI09G19200, EPlORUG00000000127, ORUFI08G11440, ORUFI06G07230, ORUFI11G15620, ORUFI02G05640, ORUFI07G26380, ORUFI05G24910, ORUFI03G11950, EPlORUG00000002379, ORUFI03G16140, ORUFI02G37260, ORUFI01G43130,
ORUFI03G04040, ORUFI01G32420, ORUFI04G15240, ORUFI03G16390, ORUFI01G48060, ORUFI12G00120, ORUFI09G15390, ORUFI03G01870, ORUFI12G12330, ORUFI06G03070, ORUFI06G20050, ORUFI06G22320, ORUFI08G22500, ORUFI09G20290, ORUFI03G07410, ORUFI04G21650, ORUFI01G28820, ORUFI10G20010, ORUFI06G13590, ORUFI01G42660, ORUFI03G14330, ORUFI07G06520, EPlORUG00000002908, ORUFI09G21570, ORUFI07G06600,
ORUFI10G19770, ORUFI07G15140, ORUFI08G15460, ORUFI02G06910, ORUFI01G42930, ORUFI06G10500, ORUFI05G13480, ORUFI08G04990, ORUFI02G21850, ORUFI02G16370, ORUFI01G10080, ORUFI08G24930, ORUFI12G21260, ORUFI10G00520, ORUFI04G05110, ORUFI12G00200, ORUFI12G18520, ORUFI09G04620, ORUFI01G49140, ORUFI03G02680, ORUFI06G23640, ORUFI09G08870, EPlORUG00000002576, ORUFI06G15880, ORUFI11G18670,
ORUFI03G15420, ORUFI09G00050, ORUFI12G04790, ORUFI05G28140, ORUFI10G11790, ORUFI09G20130, ORUFI01G28550, ORUFI12G13520, ORUFI11G23360, ORUFI12G21700, ORUFI03G33250, ORUFI10G12060, ORUFI07G08230, ORUFI10G11720, ORUFI12G18030, ORUFI11G17400, ORUFI04G13020, ORUFI11G24040, EPlORUG00000002925, ORUFI12G20150, ORUFI06G13980, ORUFI10G05720, ORUFI07G22100, ORUFI05G17680, ORUFI11G17040,
EPlORUG00000002444, ORUFI02G06860, ORUFI11G13900, ORUFI02G10620, EPlORUG00000002964, ORUFI03G03550, ORUFI05G04860, ORUFI04G30530, ORUFI11G13040, ORUFI05G28750, EPlORUG00000003175, ORUFI06G01390, ORUFI03G00530, ORUFI01G30000, ORUFI10G13370, ORUFI05G18570, EPlORUG00000002563, ORUFI02G03930, ORUFI09G18340, ORUFI08G01940, ORUFI03G34810, ORUFI03G07280, ORUFI04G14650, ORUFI06G00360, ORUFI06G27890,
ORUFI03G12230, ORUFI05G22070, ORUFI01G15460, ORUFI10G14350, EPlORUG00000000202, ORUFI11G11420, ORUFI04G00860, ORUFI07G15480, ORUFI04G09660, ORUFI11G08690, ORUFI09G08140, ORUFI08G20830, ORUFI03G35680, ORUFI08G08490, ORUFI10G00720, ORUFI03G12840, EPlORUG00000000935, ORUFI03G04060, ORUFI05G09880, ORUFI02G15030, ORUFI01G09430, ORUFI02G23150, ORUFI01G24880, ORUFI06G02010, ORUFI02G39660,
ORUFI08G12170, ORUFI02G37730, ORUFI05G20360, ORUFI08G20040, EPlORUG00000002931, ORUFI01G14800, ORUFI08G11020, ORUFI03G24330, ORUFI09G14150, ORUFI12G00550, ORUFI07G03580, ORUFI05G20140, ORUFI05G30250, ORUFI09G08540, ORUFI08G10430, ORUFI05G29510, ORUFI06G23850, ORUFI05G14350, ORUFI03G09730, ORUFI05G23540, ORUFI03G35610, ORUFI01G03750, ORUFI01G01260, ORUFI03G34360, ORUFI09G04710,
ORUFI09G04740, ORUFI04G28880, EPlORUG00000001033, ORUFI06G06180, ORUFI07G12870, ORUFI11G08960, ORUFI05G18190, ORUFI07G15450, ORUFI02G32860, ORUFI01G39210, ORUFI10G06090, ORUFI09G18040, ORUFI05G08000, ORUFI02G27490, ORUFI07G13880, ORUFI03G31920, ORUFI03G13740, ORUFI01G09070, ORUFI10G19860, ORUFI07G22260, ORUFI11G09540, ORUFI05G01870, ORUFI07G20080, ORUFI01G16450, ORUFI08G24840,
ORUFI07G02490, ORUFI07G24120, EPlORUG00000003149, ORUFI05G15690, ORUFI04G30550, ORUFI03G43350, ORUFI03G24150, ORUFI01G28490, ORUFI06G25390, ORUFI01G01940, ORUFI04G12420, ORUFI06G30170, ORUFI01G33310, ORUFI02G12870, ORUFI06G06410, ORUFI03G38880, ORUFI08G09760, ORUFI09G15100, ORUFI10G14720, ORUFI02G06640, ORUFI01G10450, ORUFI01G29040, ORUFI04G14270, ORUFI10G10260, ORUFI01G47380,
ORUFI08G04220, ORUFI06G23370, ORUFI12G09370, ORUFI11G14530, ORUFI01G37970, ORUFI02G10810, ORUFI01G42960, ORUFI03G36530, ORUFI04G26740, ORUFI04G25580, ORUFI08G03000, ORUFI06G00090, EPlORUG00000000190, ORUFI01G23420, ORUFI04G24330, ORUFI06G24760, ORUFI11G08510, ORUFI07G06050, ORUFI02G16670, EPlORUG00000000854, ORUFI01G37480, ORUFI10G13640, EPlORUG00000001794, ORUFI06G21010, ORUFI11G25390,
ORUFI08G00380, ORUFI04G10660, ORUFI05G27190, ORUFI07G27740, EPlORUG00000001059, ORUFI03G03830, ORUFI01G30390, ORUFI12G18470, ORUFI03G01580, ORUFI08G03950, ORUFI06G16210, ORUFI03G38590, EPlORUG00000000738, ORUFI01G28830, ORUFI02G39350, ORUFI07G18080, ORUFI05G28780, ORUFI02G09040, ORUFI08G23920, ORUFI08G18660, ORUFI05G27690, ORUFI08G17590, ORUFI08G08960, ORUFI02G39090, ORUFI02G32480,
ORUFI02G20660, ORUFI02G25800, ORUFI09G17230, ORUFI11G02820, ORUFI08G05730, ORUFI09G10250, ORUFI09G00460, ORUFI11G09070, ORUFI01G01450, ORUFI05G20720, ORUFI04G24320, ORUFI08G21430, ORUFI04G18060, ORUFI07G18360, ORUFI08G24260, ORUFI06G06530, ORUFI06G13890, ORUFI01G06330, ORUFI08G26300, ORUFI08G26000, ORUFI03G13870, ORUFI01G22310, ORUFI05G23300, ORUFI02G05450, ORUFI08G08830,
ORUFI03G04300, ORUFI05G26210, ORUFI06G30250, ORUFI02G31550, ORUFI02G32270, EPlORUG00000000213, EPlORUG00000002646, ORUFI08G21700, ORUFI11G03300, ORUFI06G10260, ORUFI12G05210, ORUFI10G10240, ORUFI03G03330, ORUFI02G20790, ORUFI02G37650, ORUFI03G17730, ORUFI04G11380, ORUFI06G29130, ORUFI02G36450, ORUFI11G20470, ORUFI06G03580, ORUFI05G27510, ORUFI01G25070, ORUFI05G14600, ORUFI07G18430,
ORUFI06G04000, ORUFI10G13320, ORUFI03G15660, ORUFI08G12520, ORUFI05G07880, ORUFI11G14830, ORUFI01G19140, ORUFI04G00600, ORUFI09G02160, ORUFI05G16270, ORUFI03G29960, ORUFI06G22280, ORUFI08G01510, ORUFI04G22010, ORUFI01G29120, ORUFI11G18040, ORUFI05G10930, ORUFI03G34900, ORUFI05G29480, ORUFI01G39600, ORUFI04G17120, ORUFI08G01890, ORUFI10G15010, ORUFI03G02140, EPlORUG00000000722,
ORUFI06G12220, ORUFI05G25620, ORUFI12G03750, ORUFI11G11580, ORUFI07G07000, ORUFI06G10380, ORUFI05G28400, ORUFI07G03020, ORUFI10G11820, ORUFI02G14230, ORUFI01G06550, ORUFI10G14060, ORUFI04G12050, ORUFI10G04850, ORUFI01G15160, ORUFI03G31740, ORUFI07G06670, ORUFI05G06090, ORUFI06G06710, ORUFI03G03710, ORUFI03G03240, ORUFI01G44790, ORUFI12G19460, ORUFI06G11080, ORUFI01G45410,
EPlORUG00000002904, ORUFI04G27180, ORUFI02G11730, ORUFI09G03820, ORUFI10G16140, ORUFI01G41380, ORUFI01G19870, ORUFI04G23120, ORUFI01G33860, EPlORUG00000000240, ORUFI11G20390, ORUFI04G11780, ORUFI08G15930, ORUFI02G16260, ORUFI01G09530, ORUFI01G05880, ORUFI09G01720, ORUFI09G12560, ORUFI07G19480, ORUFI06G14160, ORUFI01G29000, ORUFI05G09850, ORUFI01G47300, ORUFI01G39560, ORUFI02G24790,
ORUFI06G08950, ORUFI12G11710, ORUFI01G05050, ORUFI07G05560, ORUFI02G28150, EPlORUG00000002707, ORUFI05G02450, ORUFI11G07400, ORUFI07G27330, ORUFI10G20540, ORUFI10G00030, ORUFI10G10100, ORUFI02G14570, ORUFI02G25940, ORUFI04G26590, ORUFI07G14080, ORUFI06G08680, ORUFI08G14540, ORUFI06G22590, ORUFI04G05490, ORUFI09G13550, ORUFI02G07800, ORUFI11G23240, ORUFI12G10260, ORUFI07G17510,
ORUFI01G11910, ORUFI08G22800, ORUFI11G07470, ORUFI02G08020, ORUFI05G25560, ORUFI05G30110, ORUFI01G30890, ORUFI04G01560, EPlORUG00000000601, ORUFI05G26430, ORUFI02G10900, ORUFI04G01860, ORUFI02G03680, ORUFI12G14960, ORUFI03G07680, ORUFI11G20940, ORUFI04G26020, ORUFI05G29000, ORUFI07G13250, ORUFI07G14560, ORUFI10G08490, ORUFI07G16760, ORUFI03G19120, ORUFI04G10720, ORUFI03G22670,
ORUFI03G18830, ORUFI07G19950, ORUFI04G14570, ORUFI02G13680, ORUFI06G16430, EPlORUG00000003186, ORUFI07G16240, ORUFI03G37330, ORUFI04G25040, ORUFI12G06870, ORUFI06G19800, ORUFI06G29940, ORUFI07G16650, ORUFI04G16650, ORUFI08G20530, ORUFI08G04460, ORUFI04G31980, ORUFI03G09860, ORUFI09G04790, ORUFI11G02640, ORUFI03G29050, ORUFI02G32380, ORUFI06G25330, ORUFI03G11800, ORUFI02G28920,
ORUFI10G10310, ORUFI04G13480, ORUFI08G01500, ORUFI07G22960, ORUFI02G07500, ORUFI06G25050, ORUFI04G00370, ORUFI06G19530, EPlORUG00000000101, ORUFI06G14270, ORUFI12G12970, EPlORUG00000002719, ORUFI08G06060, ORUFI03G12790, ORUFI12G07260, ORUFI01G28450, ORUFI04G09980, ORUFI08G01760, ORUFI10G18850, ORUFI03G05090, ORUFI11G17240, ORUFI08G21730, ORUFI09G20220, ORUFI10G11620, ORUFI11G01080,
ORUFI03G21860, ORUFI01G18220, ORUFI02G25250, EPlORUG00000003134, ORUFI08G07930, ORUFI05G09250, ORUFI02G35150, ORUFI04G29920, ORUFI03G39970, ORUFI05G20480, ORUFI04G11760, ORUFI04G23610, ORUFI07G00770, ORUFI01G08030, EPlORUG00000000227, ORUFI02G10680, ORUFI05G10590, ORUFI12G18400, ORUFI04G00690, ORUFI02G06550, ORUFI07G24220, ORUFI08G14970, ORUFI12G00580, ORUFI01G49370, ORUFI03G42000,
ORUFI03G28720, ORUFI10G18470, EPlORUG00000002770, ORUFI12G11460, EPlORUG00000002950, ORUFI07G10440, ORUFI10G19510, ORUFI01G25760, ORUFI02G22100, ORUFI03G28800, ORUFI01G00340, ORUFI01G10060, ORUFI11G15830, ORUFI08G08910, ORUFI05G03190, ORUFI12G18120, ORUFI09G00280, ORUFI01G17430, ORUFI12G21550, ORUFI02G09760, ORUFI09G20110, ORUFI06G29700, ORUFI12G07520, ORUFI07G19150, ORUFI03G02850,
ORUFI05G07680, ORUFI12G06160, ORUFI06G05330, ORUFI03G33980, ORUFI12G13940, ORUFI12G04200
